# Vesicle trafficking > post-Golgi trafficking > coat protein recruiting > ARF-GTPase activation

Organism: Sequoiadendron giganteum
Source: MapMan bin assignment (PLAZA 5.0)

Vesicle trafficking > post-Golgi trafficking > coat protein recruiting > ARF-GTPase activation > class I ARF-GAP protein (3):
SEGI_25141, SEGI_04163, SEGI_15104

Vesicle trafficking > post-Golgi trafficking > coat protein recruiting > ARF-GTPase activation > class II ARF-GAP protein (3):
SEGI_14134, SEGI_22628, SEGI_22989

Vesicle trafficking > post-Golgi trafficking > coat protein recruiting > ARF-GTPase activation > class IV ARF-GAP protein (2):
SEGI_02777, SEGI_01593

Identifier: 22.3.2.3
Parent bin: Vesicle trafficking > post-Golgi trafficking > coat protein recruiting
Child terms with annotated genes: Vesicle trafficking > post-Golgi trafficking > coat protein recruiting > ARF-GTPase activation > class I ARF-GAP protein (3); Vesicle trafficking > post-Golgi trafficking > coat protein recruiting > ARF-GTPase activation > class II ARF-GAP protein (3); Vesicle trafficking > post-Golgi trafficking > coat protein recruiting > ARF-GTPase activation > class IV ARF-GAP protein (2)
